Proline degradation in Salinispira pacifica L21-RPul-D2

Genome GCF_000507245.1 (Spirochaetota); 2 of 2 orthologous groups present.

- AdhE, Succinate-semialdehyde dehydrogenase (COG1012; EC 1.2.1.16): L21SP2_RS02580 (WP_024266905.1, 881 aa), L21SP2_RS10880 (WP_024268559.1, 914 aa), L21SP2_RS13145 (WP_024269030.1, 525 aa), L21SP2_RS14230 (WP_041401638.1, 466 aa)
  (1) succinate semialdehyde + NADP(+) + H2O = succinate + NADPH + 2 H(+). (2) succinate semialdehyde + NAD(+) + H2O = succinate + NADH + 2 H(+)
- PutA, Proline dehydrogenase (COG0506; EC 1.5.5.2): L21SP2_RS10880 (WP_024268559.1, 914 aa)
  L-proline + a quinone = (S)-1-pyrroline-5-carboxylate + a quinol + H(+)
